MapMan bin: Cell cycle organisation > DNA replication > endoreduplication > somatic DNA topoisomerase VI complex > subunit TOP6B
Species: Saccharum spontaneum
Database: MapMan bin assignment (PLAZA 5.0)
Identifier: 13.2.6.1.2
Parent bin: Cell cycle organisation > DNA replication > endoreduplication > somatic DNA topoisomerase VI complex

Genes assigned to this bin (2):
- Sspon.02G0023840-2B
- Sspon.07G0009390-3C
